Xylan degradation in Malus domestica

Organism: Malus domestica. PlantSEED functional roles with their genes and reactions; genes were assigned by protein similarity to curated Arabidopsis enzymes.

Endo-1,4-beta-xylanase A precursor (EC 3.2.1.8)
  genes: MDP0000246856, MDP0000249571, MDP0000225641, MDP0000146624, MDP0000212739
  1-4-beta-Xylan <=> 1-4-D-xylooligosaccharides
Beta-xylosidase (EC 3.2.1.37)
  genes: MDP0000298527, MDP0000197977, MDP0000174676, MDP0000121374, MDP0000140483
  H2O + 1-4-D-xylooligosaccharides <=> beta-D-Xylose

Class: Cell wall

MetaCyc pathways covered: (1,4)-β-D-xylan degradation